Target: LRATD2
Organism: Homo sapiens
Evidence: text mining, prediction, high-throughput screens or automatic expansion of pathway diagrams; not curated as such by hand
Identifier: Q96KN1
Protein name: Protein LRATD2

Text-mined or predicted regulation:
- Transcription factors without a cited paper, each regulates transcription of LRATD2: CTCF, ESR1, GATA3, MITF, TFAP2C, TP53 [PAZAR, DoRothEA confidence D]; EGR1, STAT1 [JASPAR, PAZAR, DoRothEA confidence C]; FOXA1 [ARACNe-GTEx, ENCODE-proximal, PAZAR, DoRothEA confidence D]; HNF1B, PAX6 [ReMap, DoRothEA confidence D]